Pathway: Folate transport and metabolism - Dactylosporangium aurantiacum
KEGG pathway daur04981
Organism: Dactylosporangium aurantiacum (Prokaryotes > Bacteria > Actinomycetota > Dactylosporangium)
The steps and any description are KEGG's general ones. This genome's genes are matched to them by orthology.
Class: Organismal Systems > Digestive system

## Genes
* Daura_03785: 5-formyltetrahydrofolate cyclo-ligase [K01934; EC 6.3.3.2]
* Daura_06680: serine hydroxymethyltransferase [K00600; EC 2.1.2.1]
* Daura_07245: serine hydroxymethyltransferase [K00600; EC 2.1.2.1]
* Daura_41510: glycine hydroxymethyltransferase [K00600; EC 2.1.2.1]
* Daura_03885: thymidylate synthase [K00560; EC 2.1.1.45]
* metH (Daura_41505): methionine synthase [K00548; EC 2.1.1.13]
